Caprolactam degradation - Aliisedimentitalea scapharcae
KEGG pathway asca00930
Organism: Aliisedimentitalea scapharcae (Prokaryotes > Bacteria > Alphaproteobacteria > Aliisedimentitalea)
Genes are placed on KEGG's reference pathway by orthology. The organism may not use every step.
Class: Metabolism > Xenobiotics biodegradation and metabolism

Reactions
* epsilon-Caprolactone => 6-Hydroxyhexanoic acid. epsilon-Caprolactone + H2O <=> 6-Hydroxyhexanoic acid (R03751, EC 3.1.1.17). Catalysed by gluconolactonase: QEZ52_16575.
* 5-Carboxy-2-pentenoyl-CoA => (3S)-3-Hydroxyadipyl-CoA. 5-Carboxy-2-pentenoyl-CoA + H2O <=> (3S)-3-Hydroxyadipyl-CoA (R06942, EC 4.2.1.17). Catalysed by 3-hydroxyacyl-CoA dehydrogenase / enoyl-CoA hydratase / 3-hydroxybutyryl-CoA epimerase: QEZ52_15440.
* (3S)-3-Hydroxyadipyl-CoA => 3-Oxoadipyl-CoA. (3S)-3-Hydroxyadipyl-CoA + NAD+ <=> 3-Oxoadipyl-CoA + NADH + H+ (R06941, EC 1.1.1.35). Catalysed by 3-hydroxyacyl-CoA dehydrogenase / enoyl-CoA hydratase / 3-hydroxybutyryl-CoA epimerase: QEZ52_15440.
* Cyclohexane => Cyclohexanol. Cyclohexane + Oxygen + NADH + H+ <=> Cyclohexanol + NAD+ + H2O (R06945, EC 1.14.15.3). Catalysed by alkane 1-monooxygenase: QEZ52_14765, QEZ52_18490.

Other genes on the map
* QEZ52_11525
